Glutathione biosynthesis in Venturia effusa

Class: Sulfur metabolism. Proteins placed by automatic annotation (unreviewed entries).

Sub-pathway: glutathione from L-cysteine and L-glutamate
Step 1 of 2: glutamate--cysteine ligase (EC 6.3.2.2). Genes: GCS1 (FKW77_007649, A0A517LKL2)
  L-cysteine + L-glutamate + ATP = gamma-L-glutamyl-L-cysteine + ADP + phosphate + H(+) [RHEA:13285]
Step 2 of 2: glutathione synthase (EC 6.3.2.3). Genes: FKW77_000973 (A0A517L2N8)
  gamma-L-glutamyl-L-cysteine + glycine + ATP = glutathione + ADP + phosphate + H(+) [RHEA:13557]

Not placed at a step:
Other members. Genes: FKW77_007024 (A0A517LKP7)
